Organism: Cricetibacter osteomyelitidis. Proteins placed by automatic annotation (unreviewed entries).

Member: glucose-1-phosphate adenylyltransferase (EC 2.7.7.27). Genes: glgC (EDC44_10971, A0A4R2SXZ9)
  alpha-D-glucose 1-phosphate + ATP + H(+) = ADP-alpha-D-glucose + diphosphate [RHEA:12120]
Member: starch synthase (EC 2.4.1.21). Genes: glgA (EDC44_10970, A0A4R2T2H4)
  [(1->4)-alpha-D-glucosyl](n) + ADP-alpha-D-glucose = [(1->4)-alpha-D-glucosyl](n+1) + ADP + H(+) [RHEA:18189]
Other members. Genes: glgB (EDC44_10973, A0A4R2SXX2)

Pathway: glycogen biosynthesis (glycan biosynthesis) in Cricetibacter osteomyelitidis.
